Lysine degradation in Thermococcus kodakarensis KOD1
Subsystem of KBase model GCF_000009965.1, a genome-scale metabolic model of Thermococcus kodakarensis KOD1. It holds 3 reactions and 1 gene.
The model file names no subsystems; reactions are grouped by the subsystem or pathway that their identifiers have in BiGG, VMH, KEGG or MetaCyc, so a group may be only a fragment of its pathway.

reaction | equation | compartment | EC | gene rule | PMID
rxn02916_c0: 6-Amino-2-oxohexanoate cyclation | 2-Oxo-6-aminocaproate -> H2O + H+ + delta1-Piperideine-2-carboxylate | cytosol | - | - | -
rxn01662_c0: N6-(L-1,3-Dicarboxypropyl)-L-lysine:NAD+ oxidoreductase | H2O + NAD + Saccharopine <-> NADH + L-Glutamate + H+ + 2-Aminoadipate 6-semialdehyde | cytosol | 1.5.1.9 | TK_RS04315 | -
rxn00511_c0: N6-(L-1,3-Dicarboxypropyl)-L-lysine:NADP+ oxidoreductase (L-lysine-forming) | H2O + NADP + Saccharopine -> NADPH + 2-Oxoglutarate + L-Lysine + H+ | cytosol | 1.5.1.8 | - | -